# Carubv10027688m.g targets (part 4 of 5)

Organism: Capsella rubella
Source: PlantRegMap
Method: promoter scan with the factor's binding motif, no further support

Genes with the motif in their promoter, continued:
Carubv10017361m.g, Carubv10017362m.g, Carubv10017367m.g, Carubv10017371m.g, Carubv10017372m.g, Carubv10017375m.g, Carubv10017378m.g, Carubv10017389m.g, Carubv10017395m.g, Carubv10017397m.g, Carubv10017406m.g, Carubv10017407m.g, Carubv10017422m.g, Carubv10017425m.g, Carubv10017427m.g, Carubv10017433m.g, Carubv10017436m.g, Carubv10017440m.g, Carubv10017442m.g, Carubv10017459m.g, Carubv10017462m.g, Carubv10017470m.g, Carubv10017475m.g, Carubv10017479m.g, Carubv10017489m.g,
Carubv10017491m.g, Carubv10017494m.g, Carubv10017506m.g, Carubv10017514m.g, Carubv10017532m.g, Carubv10017533m.g, Carubv10017535m.g, Carubv10017538m.g, Carubv10017540m.g, Carubv10017541m.g, Carubv10017542m.g, Carubv10017546m.g, Carubv10017556m.g, Carubv10017564m.g, Carubv10017565m.g, Carubv10017566m.g, Carubv10017570m.g, Carubv10017579m.g, Carubv10017588m.g, Carubv10017598m.g, Carubv10017599m.g, Carubv10017612m.g, Carubv10017616m.g, Carubv10017620m.g, Carubv10017622m.g,
Carubv10017624m.g, Carubv10017634m.g, Carubv10017637m.g, Carubv10017638m.g, Carubv10017649m.g, Carubv10017656m.g, Carubv10017660m.g, Carubv10017661m.g, Carubv10017680m.g, Carubv10017682m.g, Carubv10017683m.g, Carubv10017685m.g, Carubv10017693m.g, Carubv10017696m.g, Carubv10017697m.g, Carubv10017704m.g, Carubv10017708m.g, Carubv10017714m.g, Carubv10017731m.g, Carubv10017738m.g, Carubv10017740m.g, Carubv10017742m.g, Carubv10017745m.g, Carubv10017746m.g, Carubv10017747m.g,
Carubv10017759m.g, Carubv10017760m.g, Carubv10017766m.g, Carubv10017767m.g, Carubv10017768m.g, Carubv10017774m.g, Carubv10017780m.g, Carubv10017781m.g, Carubv10017799m.g, Carubv10017800m.g, Carubv10017806m.g, Carubv10017808m.g, Carubv10017809m.g, Carubv10017810m.g, Carubv10017813m.g, Carubv10017816m.g, Carubv10017823m.g, Carubv10017824m.g, Carubv10017828m.g, Carubv10017839m.g, Carubv10017843m.g, Carubv10017845m.g, Carubv10017846m.g, Carubv10017850m.g, Carubv10017852m.g,
Carubv10017863m.g, Carubv10017872m.g, Carubv10017873m.g, Carubv10017886m.g, Carubv10017890m.g, Carubv10017897m.g, Carubv10017903m.g, Carubv10017912m.g, Carubv10017920m.g, Carubv10017922m.g, Carubv10017925m.g, Carubv10017931m.g, Carubv10017944m.g, Carubv10017950m.g, Carubv10017951m.g, Carubv10017952m.g, Carubv10017953m.g, Carubv10017957m.g, Carubv10017961m.g, Carubv10017962m.g, Carubv10017969m.g, Carubv10017974m.g, Carubv10017979m.g, Carubv10017980m.g, Carubv10017981m.g,
Carubv10017991m.g, Carubv10017997m.g, Carubv10017999m.g, Carubv10018003m.g, Carubv10018004m.g, Carubv10018005m.g, Carubv10018014m.g, Carubv10018016m.g, Carubv10018022m.g, Carubv10018028m.g, Carubv10018033m.g, Carubv10018036m.g, Carubv10018037m.g, Carubv10018038m.g, Carubv10018040m.g, Carubv10018041m.g, Carubv10018043m.g, Carubv10018046m.g, Carubv10018048m.g, Carubv10018051m.g, Carubv10018052m.g, Carubv10018056m.g, Carubv10018059m.g, Carubv10018068m.g, Carubv10018071m.g,
Carubv10018075m.g, Carubv10018076m.g, Carubv10018077m.g, Carubv10018078m.g, Carubv10018084m.g, Carubv10018091m.g, Carubv10018100m.g, Carubv10018104m.g, Carubv10018111m.g, Carubv10018113m.g, Carubv10018115m.g, Carubv10018123m.g, Carubv10018124m.g, Carubv10018125m.g, Carubv10018131m.g, Carubv10018138m.g, Carubv10018148m.g, Carubv10018149m.g, Carubv10018152m.g, Carubv10018155m.g, Carubv10018157m.g, Carubv10018159m.g, Carubv10018163m.g, Carubv10018166m.g, Carubv10018170m.g,
Carubv10018171m.g, Carubv10018172m.g, Carubv10018177m.g, Carubv10018181m.g, Carubv10018196m.g, Carubv10018198m.g, Carubv10018199m.g, Carubv10018202m.g, Carubv10018205m.g, Carubv10018206m.g, Carubv10018211m.g, Carubv10018217m.g, Carubv10018218m.g, Carubv10018222m.g, Carubv10018225m.g, Carubv10018226m.g, Carubv10018246m.g, Carubv10018253m.g, Carubv10018257m.g, Carubv10018258m.g, Carubv10018259m.g, Carubv10018264m.g, Carubv10018266m.g, Carubv10018272m.g, Carubv10018281m.g,
Carubv10018282m.g, Carubv10018287m.g, Carubv10018292m.g, Carubv10018296m.g, Carubv10018298m.g, Carubv10018306m.g, Carubv10018311m.g, Carubv10018312m.g, Carubv10018322m.g, Carubv10018323m.g, Carubv10018325m.g, Carubv10018333m.g, Carubv10018339m.g, Carubv10018345m.g, Carubv10018346m.g, Carubv10018347m.g, Carubv10018350m.g, Carubv10018351m.g, Carubv10018355m.g, Carubv10018356m.g, Carubv10018362m.g, Carubv10018364m.g, Carubv10018368m.g, Carubv10018374m.g, Carubv10018377m.g,
Carubv10018380m.g, Carubv10018382m.g, Carubv10018391m.g, Carubv10018392m.g, Carubv10018393m.g, Carubv10018395m.g, Carubv10018396m.g, Carubv10018402m.g, Carubv10018408m.g, Carubv10018409m.g, Carubv10018413m.g, Carubv10018414m.g, Carubv10018418m.g, Carubv10018420m.g, Carubv10018424m.g, Carubv10018427m.g, Carubv10018431m.g, Carubv10018433m.g, Carubv10018438m.g, Carubv10018439m.g, Carubv10018441m.g, Carubv10018445m.g, Carubv10018446m.g, Carubv10018457m.g, Carubv10018458m.g,
Carubv10018474m.g, Carubv10018487m.g, Carubv10018492m.g, Carubv10018502m.g, Carubv10018505m.g, Carubv10018506m.g, Carubv10018507m.g, Carubv10018508m.g, Carubv10018510m.g, Carubv10018511m.g, Carubv10018513m.g, Carubv10018516m.g, Carubv10018517m.g, Carubv10018521m.g, Carubv10018524m.g, Carubv10018533m.g, Carubv10018534m.g, Carubv10018543m.g, Carubv10018548m.g, Carubv10018551m.g, Carubv10018552m.g, Carubv10018554m.g, Carubv10018564m.g, Carubv10018574m.g, Carubv10018577m.g,
Carubv10018583m.g, Carubv10018585m.g, Carubv10018599m.g, Carubv10018603m.g, Carubv10018611m.g, Carubv10018624m.g, Carubv10018628m.g, Carubv10018634m.g, Carubv10018644m.g, Carubv10018645m.g, Carubv10018646m.g, Carubv10018653m.g, Carubv10018664m.g, Carubv10018671m.g, Carubv10018674m.g, Carubv10018683m.g, Carubv10018691m.g, Carubv10018697m.g, Carubv10018700m.g, Carubv10018701m.g, Carubv10018702m.g, Carubv10018712m.g, Carubv10018713m.g, Carubv10018715m.g, Carubv10018717m.g,
Carubv10018720m.g, Carubv10018729m.g, Carubv10018734m.g, Carubv10018739m.g, Carubv10018741m.g, Carubv10018744m.g, Carubv10018748m.g, Carubv10018752m.g, Carubv10018754m.g, Carubv10018757m.g, Carubv10018761m.g, Carubv10018772m.g, Carubv10018773m.g, Carubv10018775m.g, Carubv10018778m.g, Carubv10018789m.g, Carubv10018792m.g, Carubv10018794m.g, Carubv10018798m.g, Carubv10018800m.g, Carubv10018802m.g, Carubv10018805m.g, Carubv10018806m.g, Carubv10018808m.g, Carubv10018812m.g,
Carubv10018813m.g, Carubv10018817m.g, Carubv10018819m.g, Carubv10018822m.g, Carubv10018835m.g, Carubv10018845m.g, Carubv10018854m.g, Carubv10018857m.g, Carubv10018858m.g, Carubv10018862m.g, Carubv10018863m.g, Carubv10018864m.g, Carubv10018871m.g, Carubv10018877m.g, Carubv10018879m.g, Carubv10018888m.g, Carubv10018894m.g, Carubv10018897m.g, Carubv10018900m.g, Carubv10018906m.g, Carubv10018909m.g, Carubv10018910m.g, Carubv10018916m.g, Carubv10018919m.g, Carubv10018933m.g,
Carubv10018938m.g, Carubv10018953m.g, Carubv10018954m.g, Carubv10018959m.g, Carubv10018960m.g, Carubv10018971m.g, Carubv10018975m.g, Carubv10018978m.g, Carubv10018982m.g, Carubv10018983m.g, Carubv10018990m.g, Carubv10018992m.g, Carubv10018998m.g, Carubv10019003m.g, Carubv10019005m.g, Carubv10019022m.g, Carubv10019024m.g, Carubv10019030m.g, Carubv10019053m.g, Carubv10019060m.g, Carubv10019065m.g, Carubv10019067m.g, Carubv10019068m.g, Carubv10019072m.g, Carubv10019074m.g,
Carubv10019079m.g, Carubv10019087m.g, Carubv10019092m.g, Carubv10019097m.g, Carubv10019107m.g, Carubv10019118m.g, Carubv10019119m.g, Carubv10019122m.g, Carubv10019143m.g, Carubv10019146m.g, Carubv10019147m.g, Carubv10019150m.g, Carubv10019154m.g, Carubv10019161m.g, Carubv10019165m.g, Carubv10019168m.g, Carubv10019169m.g, Carubv10019170m.g, Carubv10019172m.g, Carubv10019178m.g, Carubv10019182m.g, Carubv10019183m.g, Carubv10019187m.g, Carubv10019189m.g, Carubv10019192m.g,
Carubv10019201m.g, Carubv10019205m.g, Carubv10019207m.g, Carubv10019213m.g, Carubv10019220m.g, Carubv10019224m.g, Carubv10019229m.g, Carubv10019233m.g, Carubv10019237m.g, Carubv10019239m.g, Carubv10019242m.g, Carubv10019243m.g, Carubv10019251m.g, Carubv10019254m.g, Carubv10019257m.g, Carubv10019258m.g, Carubv10019259m.g, Carubv10019265m.g, Carubv10019267m.g, Carubv10019272m.g, Carubv10019281m.g, Carubv10019284m.g, Carubv10019286m.g, Carubv10019293m.g, Carubv10019295m.g,
Carubv10019296m.g, Carubv10019300m.g, Carubv10019305m.g, Carubv10019307m.g, Carubv10019317m.g, Carubv10019321m.g, Carubv10019325m.g, Carubv10019329m.g, Carubv10019330m.g, Carubv10019333m.g, Carubv10019334m.g, Carubv10019339m.g, Carubv10019344m.g, Carubv10019348m.g, Carubv10019349m.g, Carubv10019351m.g, Carubv10019356m.g, Carubv10019359m.g, Carubv10019363m.g, Carubv10019365m.g, Carubv10019367m.g, Carubv10019369m.g, Carubv10019377m.g, Carubv10019378m.g, Carubv10019393m.g,
Carubv10019395m.g, Carubv10019400m.g, Carubv10019403m.g, Carubv10019407m.g, Carubv10019409m.g, Carubv10019411m.g, Carubv10019418m.g, Carubv10019421m.g, Carubv10019423m.g, Carubv10019424m.g, Carubv10019429m.g, Carubv10019430m.g, Carubv10019434m.g, Carubv10019435m.g, Carubv10019437m.g, Carubv10019445m.g, Carubv10019452m.g, Carubv10019455m.g, Carubv10019457m.g, Carubv10019465m.g, Carubv10019475m.g, Carubv10019484m.g, Carubv10019487m.g, Carubv10019489m.g, Carubv10019491m.g,
Carubv10019493m.g, Carubv10019497m.g, Carubv10019499m.g, Carubv10019507m.g, Carubv10019510m.g, Carubv10019514m.g, Carubv10019515m.g, Carubv10019518m.g, Carubv10019519m.g, Carubv10019523m.g, Carubv10019529m.g, Carubv10019532m.g, Carubv10019534m.g, Carubv10019548m.g, Carubv10019555m.g, Carubv10019558m.g, Carubv10019561m.g, Carubv10019563m.g, Carubv10019569m.g, Carubv10019570m.g, Carubv10019576m.g, Carubv10019581m.g, Carubv10019589m.g, Carubv10019592m.g, Carubv10019593m.g,
Carubv10019604m.g, Carubv10019608m.g, Carubv10019610m.g, Carubv10019611m.g, Carubv10019621m.g, Carubv10019623m.g, Carubv10019647m.g, Carubv10019654m.g, Carubv10019655m.g, Carubv10019659m.g, Carubv10019661m.g, Carubv10019666m.g, Carubv10019667m.g, Carubv10019668m.g, Carubv10019670m.g, Carubv10019672m.g, Carubv10019677m.g, Carubv10019679m.g, Carubv10019681m.g, Carubv10019682m.g, Carubv10019687m.g, Carubv10019696m.g, Carubv10019700m.g, Carubv10019702m.g, Carubv10019705m.g,
Carubv10019707m.g, Carubv10019708m.g, Carubv10019709m.g, Carubv10019710m.g, Carubv10019715m.g, Carubv10019720m.g, Carubv10019722m.g, Carubv10019728m.g, Carubv10019730m.g, Carubv10019732m.g, Carubv10019733m.g, Carubv10019743m.g, Carubv10019744m.g, Carubv10019748m.g, Carubv10019751m.g, Carubv10019755m.g, Carubv10019756m.g, Carubv10019767m.g, Carubv10019768m.g, Carubv10019772m.g, Carubv10019776m.g, Carubv10019777m.g, Carubv10019781m.g, Carubv10019782m.g, Carubv10019785m.g,
Carubv10019788m.g, Carubv10019789m.g, Carubv10019792m.g, Carubv10019794m.g, Carubv10019803m.g, Carubv10019806m.g, Carubv10019812m.g, Carubv10019823m.g, Carubv10019824m.g, Carubv10019825m.g, Carubv10019828m.g, Carubv10019831m.g, Carubv10019832m.g, Carubv10019835m.g, Carubv10019836m.g, Carubv10019840m.g, Carubv10019841m.g, Carubv10019843m.g, Carubv10019846m.g, Carubv10019850m.g, Carubv10019852m.g, Carubv10019857m.g, Carubv10019861m.g, Carubv10019863m.g, Carubv10019865m.g,
Carubv10019869m.g, Carubv10019871m.g, Carubv10019876m.g, Carubv10019880m.g, Carubv10019885m.g, Carubv10019893m.g, Carubv10019899m.g, Carubv10019900m.g, Carubv10019901m.g, Carubv10019905m.g, Carubv10019907m.g, Carubv10019912m.g, Carubv10019916m.g, Carubv10019918m.g, Carubv10019922m.g, Carubv10019926m.g, Carubv10019931m.g, Carubv10019932m.g, Carubv10019935m.g, Carubv10019943m.g, Carubv10019962m.g, Carubv10019965m.g, Carubv10019966m.g, Carubv10019969m.g, Carubv10019970m.g,
Carubv10019974m.g, Carubv10019977m.g, Carubv10019980m.g, Carubv10019989m.g, Carubv10019990m.g, Carubv10019999m.g, Carubv10020002m.g, Carubv10020016m.g, Carubv10020019m.g, Carubv10020021m.g, Carubv10020024m.g, Carubv10020025m.g, Carubv10020026m.g, Carubv10020027m.g, Carubv10020031m.g, Carubv10020033m.g, Carubv10020039m.g, Carubv10020046m.g, Carubv10020048m.g, Carubv10020052m.g, Carubv10020053m.g, Carubv10020054m.g, Carubv10020059m.g, Carubv10020065m.g, Carubv10020067m.g,
Carubv10020072m.g, Carubv10020076m.g, Carubv10020079m.g, Carubv10020081m.g, Carubv10020084m.g, Carubv10020086m.g, Carubv10020100m.g, Carubv10020110m.g, Carubv10020111m.g, Carubv10020114m.g, Carubv10020116m.g, Carubv10020117m.g, Carubv10020120m.g, Carubv10020121m.g, Carubv10020124m.g, Carubv10020134m.g, Carubv10020135m.g, Carubv10020136m.g, Carubv10020143m.g, Carubv10020149m.g, Carubv10020153m.g, Carubv10020162m.g, Carubv10020163m.g, Carubv10020164m.g, Carubv10020167m.g,
Carubv10020170m.g, Carubv10020175m.g, Carubv10020177m.g, Carubv10020178m.g, Carubv10020181m.g, Carubv10020186m.g, Carubv10020190m.g, Carubv10020192m.g, Carubv10020193m.g, Carubv10020195m.g, Carubv10020200m.g, Carubv10020205m.g, Carubv10020209m.g, Carubv10020210m.g, Carubv10020216m.g, Carubv10020219m.g, Carubv10020220m.g, Carubv10020222m.g, Carubv10020224m.g, Carubv10020225m.g, Carubv10020228m.g, Carubv10020229m.g, Carubv10020235m.g, Carubv10020238m.g, Carubv10020241m.g,
Carubv10020245m.g, Carubv10020249m.g, Carubv10020261m.g, Carubv10020268m.g, Carubv10020274m.g, Carubv10020279m.g, Carubv10020280m.g, Carubv10020281m.g, Carubv10020288m.g, Carubv10020293m.g, Carubv10020297m.g, Carubv10020300m.g, Carubv10020303m.g, Carubv10020307m.g, Carubv10020310m.g, Carubv10020318m.g, Carubv10020320m.g, Carubv10020321m.g, Carubv10020323m.g, Carubv10020326m.g, Carubv10020327m.g, Carubv10020330m.g, Carubv10020332m.g, Carubv10020348m.g, Carubv10020353m.g,
Carubv10020354m.g, Carubv10020363m.g, Carubv10020367m.g, Carubv10020369m.g, Carubv10020378m.g, Carubv10020382m.g, Carubv10020384m.g, Carubv10020391m.g, Carubv10020392m.g, Carubv10020401m.g, Carubv10020410m.g, Carubv10020413m.g, Carubv10020424m.g, Carubv10020426m.g, Carubv10020427m.g, Carubv10020434m.g, Carubv10020442m.g, Carubv10020445m.g, Carubv10020450m.g, Carubv10020456m.g, Carubv10020457m.g, Carubv10020458m.g, Carubv10020461m.g, Carubv10020463m.g, Carubv10020464m.g,
Carubv10020465m.g, Carubv10020466m.g, Carubv10020467m.g, Carubv10020468m.g, Carubv10020472m.g, Carubv10020474m.g, Carubv10020479m.g, Carubv10020481m.g, Carubv10020484m.g, Carubv10020492m.g, Carubv10020501m.g, Carubv10020503m.g, Carubv10020508m.g, Carubv10020510m.g, Carubv10020514m.g, Carubv10020517m.g, Carubv10020524m.g, Carubv10020530m.g, Carubv10020537m.g, Carubv10020541m.g, Carubv10020542m.g, Carubv10020548m.g, Carubv10020552m.g, Carubv10020556m.g, Carubv10020558m.g,
Carubv10020564m.g, Carubv10020567m.g, Carubv10020569m.g, Carubv10020572m.g, Carubv10020573m.g, Carubv10020582m.g, Carubv10020586m.g, Carubv10020587m.g, Carubv10020589m.g, Carubv10020596m.g, Carubv10020598m.g, Carubv10020601m.g, Carubv10020602m.g, Carubv10020605m.g, Carubv10020610m.g, Carubv10020616m.g, Carubv10020618m.g, Carubv10020619m.g, Carubv10020620m.g, Carubv10020625m.g, Carubv10020626m.g, Carubv10020629m.g, Carubv10020633m.g, Carubv10020640m.g, Carubv10020650m.g,
Carubv10020651m.g, Carubv10020657m.g, Carubv10020662m.g, Carubv10020664m.g, Carubv10020667m.g, Carubv10020668m.g, Carubv10020672m.g, Carubv10020676m.g, Carubv10020679m.g, Carubv10020684m.g, Carubv10020688m.g, Carubv10020696m.g, Carubv10020705m.g, Carubv10020707m.g, Carubv10020719m.g, Carubv10020722m.g, Carubv10020726m.g, Carubv10020727m.g, Carubv10020728m.g, Carubv10020735m.g, Carubv10020736m.g, Carubv10020742m.g, Carubv10020750m.g, Carubv10020752m.g, Carubv10020759m.g,
Carubv10020761m.g, Carubv10020764m.g, Carubv10020765m.g, Carubv10020766m.g, Carubv10020767m.g, Carubv10020770m.g, Carubv10020778m.g, Carubv10020779m.g, Carubv10020780m.g, Carubv10020782m.g, Carubv10020785m.g, Carubv10020787m.g, Carubv10020794m.g, Carubv10020795m.g, Carubv10020801m.g, Carubv10020802m.g, Carubv10020811m.g, Carubv10020813m.g, Carubv10020814m.g, Carubv10020816m.g, Carubv10020817m.g, Carubv10020844m.g, Carubv10020845m.g, Carubv10020849m.g, Carubv10020850m.g,
Carubv10020860m.g, Carubv10020864m.g, Carubv10020866m.g, Carubv10020871m.g, Carubv10020877m.g, Carubv10020884m.g, Carubv10020886m.g, Carubv10020890m.g, Carubv10020898m.g, Carubv10020906m.g, Carubv10020908m.g, Carubv10020911m.g, Carubv10020918m.g, Carubv10020923m.g, Carubv10020928m.g, Carubv10020937m.g, Carubv10020938m.g, Carubv10020941m.g, Carubv10020942m.g, Carubv10020943m.g, Carubv10020944m.g, Carubv10020948m.g, Carubv10020949m.g, Carubv10020951m.g, Carubv10020953m.g,
Carubv10020960m.g, Carubv10020962m.g, Carubv10020963m.g, Carubv10020966m.g, Carubv10020969m.g, Carubv10020975m.g, Carubv10020976m.g, Carubv10020983m.g, Carubv10020988m.g, Carubv10020992m.g, Carubv10020996m.g, Carubv10021004m.g, Carubv10021009m.g, Carubv10021012m.g, Carubv10021016m.g, Carubv10021033m.g, Carubv10021036m.g, Carubv10021037m.g, Carubv10021043m.g, Carubv10021044m.g, Carubv10021056m.g, Carubv10021058m.g, Carubv10021065m.g, Carubv10021077m.g, Carubv10021078m.g,
Carubv10021082m.g, Carubv10021086m.g, Carubv10021087m.g, Carubv10021095m.g, Carubv10021104m.g, Carubv10021106m.g, Carubv10021108m.g, Carubv10021109m.g, Carubv10021114m.g, Carubv10021118m.g, Carubv10021121m.g, Carubv10021123m.g, Carubv10021125m.g, Carubv10021131m.g, Carubv10021135m.g, Carubv10021139m.g, Carubv10021141m.g, Carubv10021142m.g, Carubv10021144m.g, Carubv10021157m.g, Carubv10021162m.g, Carubv10021166m.g, Carubv10021169m.g, Carubv10021182m.g, Carubv10021183m.g,
Carubv10021184m.g, Carubv10021189m.g, Carubv10021194m.g, Carubv10021200m.g, Carubv10021202m.g, Carubv10021213m.g, Carubv10021221m.g, Carubv10021224m.g, Carubv10021226m.g, Carubv10021228m.g, Carubv10021229m.g, Carubv10021243m.g, Carubv10021244m.g, Carubv10021245m.g, Carubv10021246m.g, Carubv10021264m.g, Carubv10021277m.g, Carubv10021280m.g, Carubv10021286m.g, Carubv10021290m.g, Carubv10021300m.g, Carubv10021302m.g, Carubv10021313m.g, Carubv10021314m.g, Carubv10021315m.g,
Carubv10021316m.g, Carubv10021317m.g, Carubv10021318m.g, Carubv10021319m.g, Carubv10021321m.g, Carubv10021323m.g, Carubv10021333m.g, Carubv10021345m.g, Carubv10021346m.g, Carubv10021349m.g, Carubv10021356m.g, Carubv10021361m.g, Carubv10021364m.g, Carubv10021365m.g, Carubv10021367m.g, Carubv10021368m.g, Carubv10021370m.g, Carubv10021371m.g, Carubv10021379m.g, Carubv10021384m.g, Carubv10021386m.g, Carubv10021388m.g, Carubv10021398m.g, Carubv10021399m.g, Carubv10021401m.g,
Carubv10021404m.g, Carubv10021418m.g, Carubv10021420m.g, Carubv10021421m.g, Carubv10021422m.g, Carubv10021424m.g, Carubv10021435m.g, Carubv10021442m.g, Carubv10021448m.g, Carubv10021455m.g, Carubv10021457m.g, Carubv10021461m.g, Carubv10021469m.g, Carubv10021478m.g, Carubv10021484m.g, Carubv10021486m.g, Carubv10021487m.g, Carubv10021489m.g, Carubv10021490m.g, Carubv10021493m.g, Carubv10021494m.g, Carubv10021500m.g, Carubv10021502m.g, Carubv10021510m.g, Carubv10021511m.g,
Carubv10021512m.g, Carubv10021517m.g, Carubv10021532m.g, Carubv10021542m.g, Carubv10021546m.g, Carubv10021547m.g, Carubv10021572m.g, Carubv10021578m.g, Carubv10021581m.g, Carubv10021587m.g, Carubv10021588m.g, Carubv10021590m.g, Carubv10021593m.g, Carubv10021595m.g, Carubv10021602m.g, Carubv10021603m.g, Carubv10021607m.g, Carubv10021619m.g, Carubv10021620m.g, Carubv10021625m.g, Carubv10021628m.g, Carubv10021632m.g, Carubv10021633m.g, Carubv10021640m.g, Carubv10021641m.g,
Carubv10021652m.g, Carubv10021653m.g, Carubv10021660m.g, Carubv10021665m.g, Carubv10021684m.g, Carubv10021689m.g, Carubv10021690m.g, Carubv10021696m.g, Carubv10021697m.g, Carubv10021700m.g, Carubv10021703m.g, Carubv10021713m.g, Carubv10021715m.g, Carubv10021716m.g, Carubv10021724m.g, Carubv10021730m.g, Carubv10021737m.g, Carubv10021738m.g, Carubv10021742m.g, Carubv10021763m.g, Carubv10021767m.g, Carubv10021770m.g, Carubv10021776m.g, Carubv10021777m.g, Carubv10021786m.g,
Carubv10021795m.g, Carubv10021807m.g, Carubv10021812m.g, Carubv10021823m.g, Carubv10021826m.g, Carubv10021843m.g, Carubv10021844m.g, Carubv10021846m.g, Carubv10021848m.g, Carubv10021852m.g, Carubv10021862m.g, Carubv10021875m.g, Carubv10021876m.g, Carubv10021878m.g, Carubv10021881m.g, Carubv10021886m.g, Carubv10021888m.g, Carubv10021895m.g, Carubv10021903m.g, Carubv10021910m.g, Carubv10021914m.g, Carubv10021920m.g, Carubv10021929m.g, Carubv10021932m.g, Carubv10021933m.g,
Carubv10021935m.g, Carubv10021938m.g, Carubv10021941m.g, Carubv10021946m.g, Carubv10021948m.g, Carubv10021952m.g, Carubv10021963m.g, Carubv10021964m.g, Carubv10021968m.g, Carubv10021970m.g, Carubv10021976m.g, Carubv10021988m.g, Carubv10021989m.g, Carubv10021996m.g, Carubv10022013m.g, Carubv10022023m.g, Carubv10022027m.g, Carubv10022033m.g, Carubv10022048m.g, Carubv10022051m.g, Carubv10022053m.g, Carubv10022056m.g, Carubv10022062m.g, Carubv10022064m.g, Carubv10022071m.g,
Carubv10022074m.g, Carubv10022075m.g, Carubv10022083m.g, Carubv10022088m.g, Carubv10022098m.g, Carubv10022101m.g, Carubv10022102m.g, Carubv10022107m.g, Carubv10022108m.g, Carubv10022115m.g, Carubv10022117m.g, Carubv10022123m.g, Carubv10022126m.g, Carubv10022129m.g, Carubv10022136m.g, Carubv10022144m.g, Carubv10022148m.g, Carubv10022151m.g, Carubv10022154m.g, Carubv10022168m.g, Carubv10022170m.g, Carubv10022181m.g, Carubv10022184m.g, Carubv10022186m.g, Carubv10022187m.g,
Carubv10022191m.g, Carubv10022198m.g, Carubv10022199m.g, Carubv10022200m.g, Carubv10022202m.g, Carubv10022223m.g, Carubv10022229m.g, Carubv10022233m.g, Carubv10022238m.g, Carubv10022239m.g, Carubv10022245m.g, Carubv10022253m.g, Carubv10022261m.g, Carubv10022267m.g, Carubv10022275m.g, Carubv10022284m.g, Carubv10022285m.g, Carubv10022287m.g, Carubv10022288m.g, Carubv10022293m.g, Carubv10022297m.g, Carubv10022301m.g, Carubv10022311m.g, Carubv10022317m.g, Carubv10022318m.g,
Carubv10022329m.g, Carubv10022331m.g, Carubv10022334m.g, Carubv10022345m.g, Carubv10022348m.g, Carubv10022352m.g, Carubv10022355m.g, Carubv10022361m.g, Carubv10022367m.g, Carubv10022372m.g, Carubv10022387m.g, Carubv10022389m.g, Carubv10022396m.g, Carubv10022401m.g, Carubv10022404m.g, Carubv10022412m.g, Carubv10022414m.g, Carubv10022415m.g, Carubv10022419m.g, Carubv10022431m.g, Carubv10022434m.g, Carubv10022436m.g, Carubv10022441m.g, Carubv10022446m.g, Carubv10022448m.g,
Carubv10022453m.g, Carubv10022459m.g, Carubv10022466m.g, Carubv10022469m.g, Carubv10022479m.g, Carubv10022488m.g, Carubv10022491m.g, Carubv10022497m.g, Carubv10022499m.g, Carubv10022500m.g, Carubv10022504m.g, Carubv10022507m.g, Carubv10022510m.g, Carubv10022514m.g, Carubv10022515m.g, Carubv10022517m.g, Carubv10022518m.g, Carubv10022523m.g, Carubv10022528m.g, Carubv10022534m.g, Carubv10022546m.g, Carubv10022547m.g, Carubv10022553m.g, Carubv10022555m.g, Carubv10022564m.g,
Carubv10022569m.g, Carubv10022570m.g, Carubv10022579m.g, Carubv10022581m.g, Carubv10022582m.g, Carubv10022586m.g, Carubv10022597m.g, Carubv10022599m.g, Carubv10022600m.g, Carubv10022603m.g, Carubv10022607m.g, Carubv10022611m.g, Carubv10022614m.g, Carubv10022615m.g, Carubv10022617m.g, Carubv10022620m.g, Carubv10022621m.g, Carubv10022629m.g, Carubv10022633m.g, Carubv10022635m.g, Carubv10022640m.g, Carubv10022643m.g, Carubv10022647m.g, Carubv10022650m.g, Carubv10022651m.g,
Carubv10022653m.g, Carubv10022655m.g, Carubv10022657m.g, Carubv10022662m.g, Carubv10022664m.g, Carubv10022673m.g, Carubv10022675m.g, Carubv10022676m.g, Carubv10022684m.g, Carubv10022693m.g, Carubv10022694m.g, Carubv10022697m.g, Carubv10022706m.g, Carubv10022712m.g, Carubv10022713m.g, Carubv10022714m.g, Carubv10022715m.g, Carubv10022719m.g, Carubv10022721m.g, Carubv10022722m.g, Carubv10022724m.g, Carubv10022726m.g, Carubv10022731m.g, Carubv10022732m.g, Carubv10022743m.g,
Carubv10022744m.g, Carubv10022755m.g, Carubv10022756m.g, Carubv10022757m.g, Carubv10022759m.g, Carubv10022763m.g, Carubv10022765m.g, Carubv10022769m.g, Carubv10022772m.g, Carubv10022773m.g, Carubv10022775m.g, Carubv10022778m.g, Carubv10022779m.g, Carubv10022780m.g, Carubv10022781m.g, Carubv10022783m.g, Carubv10022789m.g, Carubv10022795m.g, Carubv10022796m.g, Carubv10022799m.g, Carubv10022814m.g, Carubv10022820m.g, Carubv10022822m.g, Carubv10022826m.g, Carubv10022827m.g,
Carubv10022828m.g, Carubv10022832m.g, Carubv10022834m.g, Carubv10022837m.g, Carubv10022841m.g, Carubv10022844m.g, Carubv10022845m.g, Carubv10022847m.g, Carubv10022850m.g, Carubv10022862m.g, Carubv10022866m.g, Carubv10022868m.g, Carubv10022870m.g, Carubv10022873m.g, Carubv10022876m.g, Carubv10022884m.g, Carubv10022885m.g, Carubv10022888m.g, Carubv10022892m.g, Carubv10022893m.g, Carubv10022894m.g, Carubv10022896m.g, Carubv10022906m.g, Carubv10022909m.g, Carubv10022913m.g,
Carubv10022917m.g, Carubv10022920m.g, Carubv10022924m.g, Carubv10022926m.g, Carubv10022931m.g, Carubv10022932m.g, Carubv10022938m.g, Carubv10022952m.g, Carubv10022954m.g, Carubv10022969m.g, Carubv10022976m.g, Carubv10022982m.g, Carubv10022984m.g, Carubv10022995m.g, Carubv10023002m.g, Carubv10023005m.g, Carubv10023027m.g, Carubv10023030m.g, Carubv10023034m.g, Carubv10023039m.g, Carubv10023040m.g, Carubv10023041m.g, Carubv10023043m.g, Carubv10023050m.g, Carubv10023054m.g,
Carubv10023060m.g, Carubv10023074m.g, Carubv10023077m.g, Carubv10023079m.g, Carubv10023082m.g, Carubv10023087m.g, Carubv10023088m.g, Carubv10023091m.g, Carubv10023093m.g, Carubv10023094m.g, Carubv10023095m.g, Carubv10023099m.g, Carubv10023101m.g, Carubv10023103m.g, Carubv10023104m.g, Carubv10023107m.g, Carubv10023118m.g, Carubv10023122m.g, Carubv10023123m.g, Carubv10023127m.g, Carubv10023134m.g, Carubv10023140m.g, Carubv10023147m.g, Carubv10023154m.g, Carubv10023156m.g
